Alanine, aspartate and glutamate metabolism - Beijerinckia indica
KEGG pathway bid00250
Organism: Beijerinckia indica (Prokaryotes > Bacteria > Alphaproteobacteria > Beijerinckia)
Genes are placed on KEGG's reference pathway by orthology. The organism may not use every step.
Class: Metabolism > Amino acid metabolism

Reactions
Succinate semialdehyde => Succinate. Succinate semialdehyde + NAD+ + H2O <=> Succinate + NADH + H+ (R00713, EC 1.2.1.16). Catalysed by succinate-semialdehyde dehydrogenase / glutarate-semialdehyde dehydrogenase: Bind_0775, Bind_1820, Bind_2831, Bind_3342.
Succinate semialdehyde => Succinate. Succinate semialdehyde + NADP+ + H2O <=> Succinate + NADPH + H+ (R00714, EC 1.2.1.16, 1.2.1.79). Catalysed by succinate-semialdehyde dehydrogenase / glutarate-semialdehyde dehydrogenase: Bind_0775, Bind_1820, Bind_2831, Bind_3342.
L-Glutamate <=> Ammonia + 2-Oxoglutarate. L-Glutamate + NADP+ + H2O <=> 2-Oxoglutarate + Ammonia + NADPH + H+ (R00248, EC 1.4.1.13). Catalysed by glutamate synthase (NADPH) small chain: Bind_3032.
L-Glutamine + 2-Oxoglutarate => L-Glutamate. 2 L-Glutamate + NADP+ <=> L-Glutamine + 2-Oxoglutarate + NADPH + H+ (R00114, EC 1.4.1.13). Catalysed by glutamate synthase (NADPH) small chain: Bind_3032.
L-Glutamate => L-Glutamine. ATP + L-Glutamate + Ammonia <=> ADP + Orthophosphate + L-Glutamine (R00253, EC 6.3.1.2). Catalysed by glutamine synthetase: Bind_1216.
L-Glutamine => Ammonia + L-Glutamate. L-Glutamine + H2O <=> L-Glutamate + Ammonia (R00256, EC 3.5.1.2, 6.3.5.5). Catalysed by carbamoyl-phosphate synthase large subunit: Bind_0869; carbamoyl-phosphate synthase small subunit: Bind_3531; phosphoribosylformylglycinamidine synthase subunit PurQ / glutaminase: Bind_3120.
L-Glutamine => Carbamoyl phosphate. 2 ATP + L-Glutamine + HCO3- + H2O <=> 2 ADP + Orthophosphate + L-Glutamate + Carbamoyl phosphate (R00575, EC 6.3.5.5). Catalysed by carbamoyl-phosphate synthase large subunit: Bind_0869; carbamoyl-phosphate synthase small subunit: Bind_3531.
L-Glutamine => D-Glucosamine 6-phosphate. L-Glutamine + D-Fructose 6-phosphate <=> L-Glutamate + D-Glucosamine 6-phosphate (R00768, EC 2.6.1.16). Catalysed by glutamine---fructose-6-phosphate transaminase (isomerizing): Bind_1801.
L-Glutamine => 5-Phosphoribosylamine. 5-Phosphoribosylamine + Diphosphate + L-Glutamate <=> L-Glutamine + 5-Phospho-alpha-D-ribose 1-diphosphate + H2O (R01072, EC 2.4.2.14). Catalysed by amidophosphoribosyltransferase: Bind_2311.
(S)-1-Pyrroline-5-carboxylate <=> L-Glutamate. (S)-1-Pyrroline-5-carboxylate + NAD+ + 2 H2O <=> L-Glutamate + NADH + H+ (R00707, EC 1.2.1.88). Catalysed by RHH-type transcriptional regulator, proline utilization regulon repressor / proline dehydrogenase / delta 1-pyrroline-5-carboxylate dehydrogenase: Bind_2812.
(S)-1-Pyrroline-5-carboxylate <=> L-Glutamate. (S)-1-Pyrroline-5-carboxylate + NADP+ + 2 H2O <=> L-Glutamate + NADPH + H+ (R00708, EC 1.2.1.88). Catalysed by RHH-type transcriptional regulator, proline utilization regulon repressor / proline dehydrogenase / delta 1-pyrroline-5-carboxylate dehydrogenase: Bind_2812.
Pyruvate => L-Alanine. L-Alanine + NAD+ + H2O <=> Pyruvate + Ammonia + NADH + H+ (R00396, EC 1.4.1.1). Catalysed by alanine dehydrogenase: Bind_1570.
L-Alanine => Pyruvate. L-Alanine + Glyoxylate <=> Pyruvate + Glycine (R00369, EC 2.6.1.44). Catalysed by alanine-glyoxylate transaminase / serine-glyoxylate transaminase / serine-pyruvate transaminase: Bind_3524.
L-Aspartate <=> Oxaloacetate. L-Aspartate + 2-Oxoglutarate <=> Oxaloacetate + L-Glutamate (R00355, EC 2.6.1.1). Catalysed by aspartate aminotransferase: Bind_0079.
L-Aspartate => Oxaloacetate. L-Aspartate + H2O + Oxygen <=> Oxaloacetate + Ammonia + Hydrogen peroxide (R00357, EC 1.4.3.16). Catalysed by L-aspartate oxidase: Bind_3493.
L-Aspartate => N6-(1,2-Dicarboxyethyl)-AMP. GTP + IMP + L-Aspartate <=> GDP + Orthophosphate + N6-(1,2-Dicarboxyethyl)-AMP (R01135, EC 6.3.4.4). Catalysed by adenylosuccinate synthase: Bind_0262.
N6-(1,2-Dicarboxyethyl)-AMP => Fumarate. N6-(1,2-Dicarboxyethyl)-AMP <=> Fumarate + AMP (R01083, EC 4.3.2.2). Catalysed by adenylosuccinate lyase: Bind_2682.
L-Aspartate => N-Carbamoyl-L-aspartate. Carbamoyl phosphate + L-Aspartate <=> Orthophosphate + N-Carbamoyl-L-aspartate (R01397, EC 2.1.3.2). Catalysed by aspartate carbamoyltransferase catalytic subunit: Bind_3418.
L-Aspartate => N-(L-Arginino)succinate. ATP + L-Citrulline + L-Aspartate <=> AMP + Diphosphate + N-(L-Arginino)succinate (R01954, EC 6.3.4.5). Catalysed by argininosuccinate synthase: Bind_1273.

Compounds on the reference map, across all species
Ammonia; Pyruvate; L-Glutamate; 2-Oxoglutarate; Oxaloacetate; L-Alanine; Succinate; L-Aspartate; L-Glutamine; Fumarate; L-Asparagine; Citrate; Carbamoyl phosphate; Succinate semialdehyde; 4-Aminobutanoate; D-Glucosamine 6-phosphate; D-Aspartate; N-Carbamoyl-L-aspartate; 2-Oxoglutaramate; N-Acetyl-L-aspartate; 2-Oxosuccinamate; 5-Phosphoribosylamine; N-(L-Arginino)succinate; N6-(1,2-Dicarboxyethyl)-AMP; (S)-1-Pyrroline-5-carboxylate; N-Acetylaspartylglutamate; beta-Citryl-L-glutamate; N-Acetylaspartylglutamylglutamate

Related pathways
Glycolysis / Gluconeogenesis; Citrate cycle (TCA cycle); Arginine biosynthesis; Purine metabolism; Pyrimidine metabolism; Glycine, serine and threonine metabolism; Monobactam biosynthesis; Lysine biosynthesis; Arginine and proline metabolism; Histidine metabolism; beta-Alanine metabolism; Cyanoamino acid metabolism; D-Amino acid metabolism; Glutathione metabolism; Amino sugar and nucleotide sugar metabolism; Pyruvate metabolism; Glyoxylate and dicarboxylate metabolism; Butanoate metabolism; C5-Branched dibasic acid metabolism; Nicotinate and nicotinamide metabolism; Pantothenate and CoA biosynthesis; Porphyrin metabolism; Nitrogen metabolism
